One subsystem of 1433516.3 (emmamglass/ProbioticsAndWomensHealth), a genome-scale metabolic model of Streptococcus chosunensis: 4 reactions and 10 genes.
The model file names no subsystems; reactions are grouped by the subsystem or pathway that their identifiers have in BiGG, VMH, KEGG or MetaCyc, so a group may be only a fragment of its pathway.
Identifiers like sgw:D7D53_07825 are KEGG genes, often of other species, which seem to stand in for this genome's matching genes.

- 5-Amino-6--5-phosphoribitylaminouracil + H2O → 4--1-D-Ribitylamino-5-aminouracil + Phosphate in the cytosol. 5-amino-6-(5-phosphoribitylamino)uracil phosphatase (EC 3.1.3.-, 3.1.3.104), encoded by sgw:D7D53_07825 or bmet:BMMGA3_09445 or bmur:ABE28_012430 or ege:EM595_1046 or erm:EYR00_04730 or ssah:HSISS4_00894 or pnp:IJ22_02920 or bay:RBAM_004270.
- FMN + H2O → Riboflavin + Phosphate + H+ in the cytosol. Fmn Hydrolase (EC 3.1.3.-, 3.1.3.102, 3.1.3.2), encoded by ege:EM595_1046 or erm:EYR00_04730 or ssah:HSISS4_00894.
- ATP + Riboflavin ⇌ ADP + FMN in the cytosol. ATP:riboflavin 5'-phosphotransferase (EC 2.7.1.26), encoded by sgw:D7D53_03670 or sbr:SY1_23010.
- ATP + FMN → PPi + FAD in the cytosol. ATP:FMN adenylyltransferase (EC 2.7.7.2), encoded by sgw:D7D53_03670 or sbr:SY1_23010.

Subsystem: Riboflavin metabolism